Photosynthesis
Davidia involucrata, MapMan bin assignment (PLAZA 5.0)

Identifier: 1
Child terms with annotated genes: Photosynthesis > photophosphorylation (225); Photosynthesis > calvin cycle (58); Photosynthesis > photorespiration (38); Photosynthesis > CAM/C4 photosynthesis (14); Photosynthesis > carbon dioxide-bicarbonate interconversion (13)

Photosynthesis > photophosphorylation (225):
Dinv05963 Dinv15385 Dinv43886 Dinv22170 Dinv36505 Dinv35232 Dinv39560 Dinv39846 Dinv01185 Dinv09347 Dinv11496 Dinv29086 Dinv26780 Dinv37708 Dinv25354 Dinv25942 Dinv13419 Dinv23348 Dinv11703 Dinv32281 Dinv32002 Dinv08368 Dinv01030 Dinv33795 Dinv30483
Dinv19279 Dinv30479 Dinv34260 Dinv19249 Dinv42695 Dinv38728 Dinv28691 Dinv12295 Dinv43928 Dinv22772 Dinv25895 Dinv01379 Dinv14582 Dinv14047 Dinv11022 Dinv22366 Dinv16574 Dinv34743 Dinv28941 Dinv27097 Dinv37997 Dinv40496 Dinv09402 Dinv02557 Dinv15502
Dinv05039 Dinv36200 Dinv28549 Dinv33424 Dinv35179 Dinv38018 Dinv11718 Dinv17885 Dinv05349 Dinv13841 Dinv19142 Dinv38561 Dinv26730 Dinv13479 Dinv13952 Dinv30914 Dinv17599 Dinv41044 Dinv37530 Dinv37396 Dinv06973 Dinv27265 Dinv31139 Dinv38665 Dinv22474
Dinv39845 Dinv31332 Dinv34847 Dinv39038 Dinv13622 Dinv07254 Dinv43633 Dinv29306 Dinv28478 Dinv41836 Dinv23280 Dinv26632 Dinv17758 Dinv16317 Dinv25537 Dinv23284 Dinv10924 Dinv41838 Dinv18731 Dinv31897 Dinv23128 Dinv08343 Dinv17564 Dinv32697 Dinv17849
Dinv14950 Dinv11559 Dinv40154 Dinv22762 Dinv23130 Dinv28046 Dinv07219 Dinv23475 Dinv35687 Dinv24359 Dinv28477 Dinv29259 Dinv29346 Dinv20234 Dinv10955 Dinv33276 Dinv30900 Dinv15893 Dinv33496 Dinv28353 Dinv33033 Dinv34532 Dinv23978 Dinv40914 Dinv32059
Dinv38731 Dinv42184 Dinv32568 Dinv32199 Dinv11572 Dinv44718 Dinv44533 Dinv43432 Dinv20215 Dinv17427 Dinv25133 Dinv20627 Dinv28875 Dinv41738 Dinv08635 Dinv41889 Dinv31928 Dinv13895 Dinv22363 Dinv04312 Dinv30710 Dinv31833 Dinv44610 Dinv39928 Dinv43066
Dinv24206 Dinv15720 Dinv13829 Dinv22282 Dinv03942 Dinv03750 Dinv07873 Dinv14048 Dinv33190 Dinv33400 Dinv40762 Dinv33859 Dinv16947 Dinv41297 Dinv35260 Dinv13072 Dinv33829 Dinv26426 Dinv11835 Dinv23561 Dinv37770 Dinv07871 Dinv43039 Dinv11009 Dinv38024
Dinv01911 Dinv14073 Dinv25202 Dinv13981 Dinv14583 Dinv03572 Dinv19490 Dinv23558 Dinv19628 Dinv23684 Dinv22967 Dinv32650 Dinv40093 Dinv36015 Dinv32282 Dinv13481 Dinv06194 Dinv23619 Dinv11785 Dinv44516 Dinv03833 Dinv15757 Dinv28044 Dinv32545 Dinv36606
Dinv35574 Dinv21133 Dinv22069 Dinv22841 Dinv42154 Dinv33499 Dinv15443 Dinv22903 Dinv41435 Dinv29813 Dinv22811 Dinv18013 Dinv23645 Dinv32141 Dinv27311 Dinv20117 Dinv20167 Dinv05351 Dinv24366 Dinv33639 Dinv05247 Dinv25794 Dinv10642 Dinv41688 Dinv06213

Photosynthesis > calvin cycle (58):
- Dinv20100
- Dinv21883
- Dinv23457
- Dinv35569
- Dinv36258
- Dinv42419
- Dinv26731
- Dinv29027
- Dinv42002
- Dinv29346
- Dinv28547
- Dinv44023
- Dinv16685
- Dinv04976
- Dinv32697
- Dinv18245
- Dinv10650
- Dinv13481
- Dinv06988
- Dinv43589
- Dinv25529
- Dinv04687
- Dinv34282
- Dinv16158
- Dinv41983
- Dinv36366
- Dinv42481
- Dinv37997
- Dinv15671
- Dinv03371
- Dinv29307
- Dinv41510
- Dinv34825
- Dinv41232
- Dinv15950
- Dinv04912
- Dinv16574
- Dinv04803
- Dinv29429
- Dinv31637
- Dinv31253
- Dinv38484
- Dinv05368
- Dinv32367
- Dinv09354
- Dinv20951
- Dinv38738
- Dinv37097
- Dinv42712
- Dinv31972
- Dinv06759
- Dinv06903
- Dinv22969
- Dinv34284
- Dinv28103
- Dinv20992
- Dinv29028
- Dinv43389

Photosynthesis > photorespiration (38):
- Dinv20065
- Dinv38027
- Dinv25197
- Dinv24299
- Dinv38066
- Dinv27984
- Dinv38065
- Dinv01387
- Dinv27968
- Dinv19384
- Dinv32402
- Dinv37710
- Dinv38167
- Dinv25913
- Dinv13305
- Dinv23425
- Dinv07145
- Dinv06901
- Dinv26661
- Dinv08771
- Dinv29029
- Dinv27199
- Dinv15240
- Dinv30535
- Dinv30484
- Dinv28929
- Dinv05215
- Dinv22009
- Dinv32403
- Dinv14109
- Dinv17913
- Dinv36191
- Dinv38026
- Dinv41936
- Dinv27007
- Dinv13913
- Dinv29547
- Dinv22899

Photosynthesis > CAM/C4 photosynthesis (14):
Dinv18702 Dinv16529 Dinv44103 Dinv14609 Dinv27048 Dinv18360 Dinv29864 Dinv08799 Dinv14989 Dinv29859 Dinv06229 Dinv27052 Dinv05809 Dinv15442

Photosynthesis > carbon dioxide-bicarbonate interconversion (13):
Dinv15289, Dinv15992, Dinv20658, Dinv21201, Dinv24154, Dinv24851, Dinv31690, Dinv32713, Dinv32714, Dinv33485, Dinv35071, Dinv37333, Dinv39663
